# Tryptophan metabolism - Halobacterium sp. DL1
KEGG pathway hdl00380
Organism: Halobacterium sp. DL1 (Prokaryotes > Archaea > Methanobacteriota > Halobacterium)
Derived from the reference map by orthology, which does not show that the pathway is active here.
Class: Metabolism > Amino acid metabolism

## Reactions
3-Hydroxy-L-kynurenine => 3-Hydroxyanthranilate. 3-Hydroxy-L-kynurenine + H2O <=> 3-Hydroxyanthranilate + L-Alanine (R02668, EC 3.7.1.3). Catalysed by kynureninase: HALDL1_08925.
L-Tryptophan => Indole. L-Tryptophan + H2O <=> Indole + Pyruvate + Ammonia (R00673, EC 4.1.99.1). Catalysed by tryptophanase: tnaA (HALDL1_16665).
3-Hydroxyanthranilate => Cinnavalininate. 2 3-Hydroxyanthranilate + 4 Oxygen <=> Cinnavalininate + 2 Superoxide + 2 Hydrogen peroxide + 2 H+ (R02670, EC 1.11.1.21). Catalysed by catalase-peroxidase: HALDL1_14805.
Indole-3-acetaldehyde => Indole-3-acetate. Indole-3-acetaldehyde + NAD+ + H2O <=> Indole-3-acetate + NADH + H+ (R02678, EC 1.2.1.3). Catalysed by aldehyde dehydrogenase (NAD+): HALDL1_02675, HALDL1_08285, HALDL1_12375, HALDL1_15555.
(Indol-3-yl)acetamide => Indole-3-acetate. (Indol-3-yl)acetamide + H2O <=> Indole-3-acetate + Ammonia (R03096, EC 3.5.1.4). Catalysed by amidase: HALDL1_04305, HALDL1_10345.
L-Formylkynurenine => Formylanthranilate. L-Formylkynurenine + H2O <=> Formylanthranilate + L-Alanine (R03936, EC 3.7.1.3). Catalysed by kynureninase: HALDL1_08925.
L-Kynurenine => Anthranilate. L-Kynurenine + H2O <=> Anthranilate + L-Alanine (R00987, EC 3.7.1.3). Catalysed by kynureninase: HALDL1_08925.
2-Oxoadipate => Glutaryl-CoA. 2-Oxoadipate + CoA + NAD+ <=> Glutaryl-CoA + CO2 + NADH + H+ (R01933, EC 1.2.1.-). Catalysed by dihydrolipoyl dehydrogenase: HALDL1_02400, HALDL1_04660.
Glutaryl-CoA => Crotonoyl-CoA. Glutaryl-CoA + Electron-transferring flavoprotein <=> Crotonoyl-CoA + Reduced electron-transferring flavoprotein + CO2 (R02488, EC 1.3.8.6). Catalysed by glutaryl-CoA dehydrogenase: HALDL1_01965.
Acetoacetyl-CoA => Acetyl-CoA. 2 Acetyl-CoA <=> CoA + Acetoacetyl-CoA (R00238, EC 2.3.1.9). Catalysed by acetyl-CoA C-acetyltransferase: HALDL1_07555, HALDL1_07815, HALDL1_08995, HALDL1_10365, HALDL1_11435.
5-Hydroxyindoleacetaldehyde => 5-Hydroxyindoleacetate. 5-Hydroxyindoleacetaldehyde + NAD+ + H2O <=> 5-Hydroxyindoleacetate + H+ + NADH (R04903, EC 1.2.1.3). Catalysed by aldehyde dehydrogenase (NAD+): HALDL1_02675, HALDL1_08285, HALDL1_12375, HALDL1_15555.
